Organism: Lupinus albus
Source: MapMan bin assignment (PLAZA 5.0)

Subgroup 1 (4):
Lalb_Chr01g0001721, Lalb_Chr03g0025031, Lalb_Chr16g0377481, Lalb_Chr19g0139191

Subgroup 2 (3):
Lalb_Chr03g0036261, Lalb_Chr18g0060711, Lalb_Chr20g0123191

Subgroup 3 (1):
Lalb_Chr23g0269481

MapMan bin: RNA processing > RNA chaperone activities
Identifier: 16.7
Parent bin: RNA processing
Child terms with annotated genes: RNA processing > RNA chaperone activities > RNA chaperone (CSP) (4); RNA processing > RNA chaperone activities > RNA chaperone (RZ1) (3); RNA processing > RNA chaperone activities > RNA chaperone (LA/IRP2) (1)
